Organism: Actinomadura hallensis. Proteins placed by automatic annotation (unreviewed entries).

Other members. Genes: efp (FHX41_3737, A0A543IHG6)

Pathway: polypeptide chain elongation (protein biosynthesis) in Actinomadura hallensis.
